# Cyanoamino acid metabolism - Globicatella sanguinis
KEGG pathway gsg00460
Organism: Globicatella sanguinis (Prokaryotes > Bacteria > Bacilli > Globicatella)
Derived from the reference map by orthology, which does not show that the pathway is active here.
Only part of this genome's gene assignments is listed here.
Class: Metabolism > Metabolism of other amino acids

Reactions:
  Glycine <=> L-Serine. 5,10-Methylenetetrahydrofolate + Glycine + H2O <=> Tetrahydrofolate + L-Serine (R00945, EC 2.1.2.1). Catalysed by glycine hydroxymethyltransferase: glyA (CYJ72_003675).
